Streptococcus equi subsp. equi NCTC9682

Carbohydrate-active enzymes of this genome, by CAZy family (locus or protein name [GenBank protein]).
Taxonomy ID: 148942
Lineage: cellular organisms; Bacteria; Bacillati; Bacillota; Bacilli; Lactobacillales; Streptococcaceae; Streptococcus; Streptococcus dysgalactiae group; Streptococcus equi
Glycoside Hydrolases (GH) in 42 proteins; GlycosylTransferases (GT) in 21 proteins; Polysaccharide Lyases (PL) in 5 proteins; Carbohydrate Esterases (CE) in 3 proteins; Carbohydrate-Binding Modules (CBM) in 11 proteins

GH1 (4): NCTC9682_01555 (Gmud_1) [VEH34158.1]; NCTC9682_01644 (BglH) [VEH34443.1]; NCTC9682_01802 (Gmud_2) [VEH34912.1]; NCTC9682_00572 (LacG) (fragment) [VEH30677.1]
GH2 (3): NCTC9682_00756 (UidA) [VEH31220.1]; NCTC9682_01790 (Lacz_1) (fragment) [VEH34875.1]; NCTC9682_01789 (fragment) [VEH34872.1]
GH3 (1): NCTC9682_00763 (Nag3) [VEH31241.1]
GH13 (5): NCTC9682_00960 (Glgb_2) (fragment) [VEH31999.1]; NCTC9682_02163 (DexB) [VEH35800.1]; NCTC9682_02078 (Amya_2) [VEH35618.1]; NCTC9682_01687 (AmyS) [VEH34569.1]; NCTC9682_00958 (Amyx_2) (fragment) [VEH31990.1]
GH13+CBM20 (1): NCTC9682_01535 (Amya_1) [VEH34097.1]
GH16+CBM40+GH33 (1): NCTC9682_01705 (Nana_2) [VEH34625.1]
GH18 (1): NCTC9682_00473 (Endof2) [VEH30382.1]
GH23 (1): NCTC9682_01236 [VEH33080.1]
GH25 (2): NCTC9682_02193 [VEH35880.1]; NCTC9682_00824 (AcM) [VEH31477.1]
GH32 (1): NCTC9682_00471 (ScrB) [VEH30376.1]
GH35 (2): NCTC9682_00916 (GlB) [VEH31839.1]; NCTC9682_01704 (BgA) [VEH34622.1]
GH38 (1): NCTC9682_01806 (MngB) [VEH34922.1]
GH73 (6): NCTC9682_01846 (fragment) [VEH35014.1]; NCTC9682_01847 (Lytg_3) (fragment) [VEH35017.1]; NCTC9682_00895 (Lytg_2) [VEH31752.1]; NCTC9682_01379 [VEH33670.1]; NCTC9682_01373 [VEH33653.1]; NCTC9682_00513 (Lytg_1) [VEH30504.1]
GH77 (1): NCTC9682_01524 (MalQ) [VEH34064.1]
GH84 (1): NCTC9682_01803 (NagJ) [VEH34915.1]
GH88 (1): NCTC9682_01579 (UgL) [VEH34230.1]
GH92 (1): NCTC9682_01800 [VEH34906.1]
GH125 (1): NCTC9682_01805 [VEH34921.1]
GH170 (1): NCTC9682_01554 [VEH34155.1]
GHnc (2): NCTC9682_00227 [VEH29529.1]; NCTC9682_02379 (IsaA) (fragment) [VEH36359.1]
GT2 (7): NCTC9682_00307 (Icaa_1) [VEH29826.1]; NCTC9682_01023 (ArnC) [VEH32256.1]; NCTC9682_01694 (YfdH) (fragment) [VEH34592.1]; NCTC9682_01021 (Hyad_2) [VEH32248.1]; NCTC9682_01018 (Hyad_1) [VEH32235.1]; NCTC9682_01695 (PimF) (fragment) [VEH34595.1]; NCTC9682_01005 (Icaa_2) [VEH32181.1]
GT4 (4): NCTC9682_01685 (MgtA) [VEH34563.1]; NCTC9682_01686 [VEH34566.1]; NCTC9682_01027 (CotsA) [VEH32272.1]; NCTC9682_01017 [VEH32231.1]
GT5 (1): NCTC9682_00963 (GlgA) [VEH32012.1]
GT28 (1): NCTC9682_00658 (MurG) [VEH30931.1]
GT35 (3): NCTC9682_00964 (Glgp_1) (fragment) [VEH32016.1]; NCTC9682_01523 (Glgp_3) [VEH34061.1]; NCTC9682_00965 (Glgp_2) (fragment) [VEH32021.1]
GT51 (3): NCTC9682_00135 (Pona_1) [VEH29198.1]; NCTC9682_01909 (Pona_3) [VEH35154.1]; NCTC9682_00263 (Pona_2) [VEH29663.1]
GT119 (2): NCTC9682_00817 (FtsW) [VEH31447.1]; NCTC9682_00941 (RodA) [VEH31933.1]
PL8 (1): NCTC9682_01572 (Hylb_1) [VEH34209.1]
PL16 (3): NCTC9682_02201 (fragment) [VEH35905.1]; NCTC9682_00221 (Hylp3) [VEH29504.1]; NCTC9682_02200 (fragment) [VEH35901.1]
PLnc (1): NCTC9682_01854 [VEH35040.1]
CE4 (1): NCTC9682_00740 (XynD) [VEH31171.1]
CE7 (1): NCTC9682_00370 (CaH) (fragment) [VEH30075.1]
CE9 (1): NCTC9682_00580 (NagA) [VEH30701.1]
CBM32 (1): NCTC9682_00294 (fragment) [VEH29787.1]
CBM34+GH13 (1): NCTC9682_01536 [VEH34100.1]
CBM41+CBM41+CBM48+GH13 (1): NCTC9682_00997 (PulA) [VEH32149.1]
CBM41+CBM48+GH13 (1): NCTC9682_00957 (Amyx_1) (fragment) [VEH31986.1]
CBM48+GH13 (1): NCTC9682_00959 (Glgb_1) (fragment) [VEH31995.1]
CBM51 (1): NCTC9682_00293 (fragment) [VEH29783.1]
CBM70 (1): NCTC9682_01573 (Hylb_2) (fragment) [VEH34212.1]